Organism: Pyrococcus furiosus DSM 3638, genome GCF_000007305.1 (Euryarchaeota); 2 of 8 orthologous groups of one pathway present.

- CysH, Phosphoadenylyl sulfate (PAPS) reductase (COG0175; EC 1.8.4.8): PF_RS07200 (WP_011012584.1, 434 aa), PF_RS09860 (WP_014835526.1, 633 aa)
  [thioredoxin]-disulfide + sulfite + adenosine 3',5'-bisphosphate + 2 H(+) = [thioredoxin]-dithiol + 3'-phosphoadenylyl sulfate
- CysK, Cysteine synthase (COG0031; EC 2.5.1.47): PF_RS09385 (WP_011012998.1, 284 aa)
  O-acetyl-L-serine + hydrogen sulfide = L-cysteine + acetate
Not found in this genome: CysN (COG2895), MET3 (COG2046), CysC (COG0529), CysJ (COG0369), CysI (COG0155), CysE (COG1045)

Pathway or system: Cysteine biosynthesis.
